Pentose phosphate pathway in Kluyveromyces marxianus
Subsystem of Kluyveromyces_marxianus (Yeast-Species-GEMs, models), a genome-scale metabolic model of Kluyveromyces marxianus. It holds 20 reactions and 25 genes.

1. D-fructose 1-phosphate D-glyceraldehyde-3-phosphate-lyase (r_0322), EC 4.1.2.13
   D-fructose 1-phosphate <-> D-glyceraldehyde + dihydroxyacetone phosphate  (cytoplasm)
   Genes: FBA1 [W0T9W3_KLUMD]
   KEGG R02568; MetaNetX MNXR99460

2. fructose-bisphosphate aldolase (r_0450), EC 4.1.2.13
   D-fructose 1,6-bisphosphate <-> dihydroxyacetone phosphate + glyceraldehyde 3-phosphate  (cytoplasm)
   Genes: FBA1 [W0T9W3_KLUMD]
   MetaNetX MNXR124532

3. sedoheptulose 1,7-bisphosphate D-glyceraldehyde-3-phosphate-lyase (r_0990), EC 4.1.2.13
   sedoheptulose 1,7-bisphosphate <-> D-erythrose 4-phosphate + dihydroxyacetone phosphate  (cytoplasm)
   Genes: FBA1 [W0T9W3_KLUMD]
   KEGG R01829; MetaNetX MNXR99461

4. transaldolase (r_1048), EC 2.2.1.2
   glyceraldehyde 3-phosphate + sedoheptulose 7-phosphate <-> D-erythrose 4-phosphate + D-fructose 6-phosphate  (cytoplasm)
   Genes: NQM1 [YGR043C] or TAL1 [W0TCV6_KLUMD]
   MetaNetX MNXR124173

5. transketolase 2 (r_1050), EC 2.2.1.1
   D-erythrose 4-phosphate + D-xylulose 5-phosphate <-> D-fructose 6-phosphate + glyceraldehyde 3-phosphate  (cytoplasm)
   Genes: TKL2 [W0THR5_KLUMD] or TKL1 [YPR074C]
   MetaNetX MNXR124172

6. glucose-6-phosphate isomerase (r_0467), EC 5.3.1.9
   D-glucose 6-phosphate <-> D-fructose 6-phosphate  (cytoplasm)
   Genes: PGI1 [W0T4R5_KLUMD]
   KEGG R00771; MetaNetX MNXR106678

7. phosphofructokinase (r_0886), EC 2.7.1.11
   ATP + D-fructose 6-phosphate -> ADP + D-fructose 1,6-bisphosphate + H+  (cytoplasm)
   Genes: PFK2 [YMR205C] or (PFK1 [W0T4J4_KLUMD] and PFK2 [YMR205C])
   KEGG R00756; MetaNetX MNXR106666

8. fructose-bisphosphatase (r_0449), EC 3.1.3.11
   D-fructose 1,6-bisphosphate + H2O -> D-fructose 6-phosphate + phosphate  (cytoplasm)
   Genes: FBP1 [W0TF96_KLUMD]
   KEGG R00762; MetaNetX MNXR106670

9. transketolase 1 (r_1049), EC 2.2.1.1
   D-xylulose 5-phosphate + ribose-5-phosphate <-> glyceraldehyde 3-phosphate + sedoheptulose 7-phosphate  (cytoplasm)
   Genes: TKL2 [W0THR5_KLUMD] or TKL1 [YPR074C]
   MetaNetX MNXR104868

10. phosphofructokinase (s7p) (r_0887), EC 2.7.1.11
   ATP + sedoheptulose 7-phosphate -> ADP + H+ + sedoheptulose 1,7-bisphosphate  (cytoplasm)
   Genes: PFK2 [YMR205C] or (PFK1 [W0T4J4_KLUMD] and PFK2 [YMR205C])
   KEGG R01843; MetaNetX MNXR102510

11. deoxyribokinase (r_0332), EC 2.7.1.15
   2-deoxy-D-ribose + ATP -> 2-deoxy-D-ribose 5-phosphate + ADP + H+  (cytoplasm)
   Genes: RBK1 [W0T6Q9_KLUMD]
   KEGG R02750; MetaNetX MNXR97781

12. glucose 6-phosphate dehydrogenase (r_0466), EC 1.1.1.49
   D-glucose 6-phosphate + NADP(+) -> 6-O-phosphono-D-glucono-1,5-lactone + H+ + NADPH  (cytoplasm)
   Genes: ZWF1 [W0TCY6_KLUMD]
   KEGG R00835; MetaNetX MNXR99907

13. 6-phosphogluconolactonase (r_0091), EC 3.1.1.31
   6-O-phosphono-D-glucono-1,5-lactone + H2O -> 6-phospho-D-gluconate + H+  (cytoplasm)
   Genes: SOL4 [W0T4I6_KLUMD] or SOL3 [YHR163W]
   KEGG R02035; MetaNetX MNXR102539

14. phosphogluconate dehydrogenase (r_0889), EC 1.1.1.44
   6-phospho-D-gluconate + NADP(+) -> CO2 + D-ribulose 5-phosphate + NADPH  (cytoplasm)
   Genes: GND2 [W0T3V9_KLUMD] or GND1 [YHR183W]
   KEGG R01528; MetaNetX MNXR100389

15. ribose-5-phosphate isomerase (r_0982), EC 5.3.1.6
   D-ribulose 5-phosphate <-> ribose-5-phosphate  (cytoplasm)
   Genes: RKI1 [W0TFW7_KLUMD]
   MetaNetX MNXR104084

16. phosphopentomutase (r_0907), EC 5.4.2.2, 5.4.2.7
   alpha-D-ribose 1-phosphate(2-) <-> ribose-5-phosphate  (cytoplasm)
   Genes: PGM1 [W0TBD3_KLUMD] or PGM2 [YMR105C] or PRM15 [W0TFF9_KLUMD]
   MetaNetX MNXR103115

17. phosphoribosylpyrophosphate synthetase (r_0916), EC 2.7.6.1
   ATP + ribose-5-phosphate -> AMP + H+ + PRPP  (cytoplasm)
   Genes: (PRS1 [W0TBZ0_KLUMD] and PRS2 [YER099C]) or (PRS1 [W0TBZ0_KLUMD] and PRS3 [W0TFK5_KLUMD]) or (PRS1 [W0TBZ0_KLUMD] and PRS4 [W0TG97_KLUMD]) or (PRS2 [YER099C] and PRS5 [W0T453_KLUMD]) or (PRS4 [W0TG97_KLUMD] and PRS5 [W0T453_KLUMD])
   MetaNetX MNXR103215

18. ribulose 5-phosphate 3-epimerase (r_0984), EC 5.1.3.1
   D-ribulose 5-phosphate <-> D-xylulose 5-phosphate  (cytoplasm)
   Genes: RPE1 [W0TD99_KLUMD]
   KEGG R01529; MetaNetX MNXR104083

19. phosphoglucomutase (r_0888), EC 5.4.2.2
   D-glucose 6-phosphate <-> D-glucose 1-phosphate  (cytoplasm)
   Genes: PGM2 [YMR105C] or PGM1 [W0TBD3_KLUMD]
   KEGG R08639; MetaNetX MNXR102548

20. ribokinase (r_0969), EC 2.7.1.15
   ATP + D-ribose -> ADP + H+ + ribose-5-phosphate  (cytoplasm)
   Genes: RBK1 [W0T6Q9_KLUMD]
   MetaNetX MNXR103431

Genes: SOL4, SOL3, FBA1, RBK1, FBP1, ZWF1, PGI1, PFK2, PFK1, PGM2, PGM1, GND2, GND1, PRM15, PRS1, PRS2, PRS3, PRS4, PRS5, RKI1, RPE1, NQM1, TAL1, TKL2, TKL1